MapMan bin: DNA damage response > DNA repair polymerase activities > DNA polymerase lambda (POLL)
Species: Chenopodium quinoa
Database: MapMan bin assignment (PLAZA 5.0)
Identifier: 14.2.4
Parent bin: DNA damage response > DNA repair polymerase activities

Genes assigned to this bin (3):
- AUR62026578
- AUR62026580
- AUR62039408
